# Protein biosynthesis > translation initiation > Pre-Initiation Complex (PIC) module > eIF3 mRNA-to-PIC binding complex > component eIF3k

Organism: Setaria italica
Source: MapMan bin assignment (PLAZA 5.0)

Genes assigned to this bin (1):
- Seita.9G516900

Identifier: 17.4.1.3.11
Parent bin: Protein biosynthesis > translation initiation > Pre-Initiation Complex (PIC) module > eIF3 mRNA-to-PIC binding complex
